# Naphthalene degradation - Legionella clemsonensis
KEGG pathway lcd00626
Organism: Legionella clemsonensis (Prokaryotes > Bacteria > other Gammaproteobacteria > Legionella)
The steps and any description are KEGG's general ones. This genome's genes are matched to them by orthology.
Class: Metabolism > Xenobiotics biodegradation and metabolism

Reactions
- 1-Hydroxymethylnaphthalene => 1-Naphthaldehyde. 1-Hydroxymethylnaphthalene + NAD+ <=> 1-Naphthaldehyde + NADH + H+ (R06917, EC 1.1.1.1). Catalysed by alcohol dehydrogenase, propanol-preferring: adhT (clem_06095).
- (2-Naphthyl)methanol => 2-Naphthaldehyde. (2-Naphthyl)methanol + NAD+ <=> 2-Naphthaldehyde + NADH + H+ (R06927, EC 1.1.1.1). Catalysed by alcohol dehydrogenase, propanol-preferring: adhT.
